Valine, leucine and isoleucine degradation in Muricauda zhangzhouensis CGMCC 1 11028
Subsystem of EMBL GEMs Muricauda zhangzhouensis CGMCC 1 11028, a genome-scale metabolic model of Muricauda zhangzhouensis CGMCC 1 11028. It holds 4 reactions and 2 genes.
The model file names no subsystems; reactions are grouped by the subsystem or pathway that their identifiers have in BiGG, VMH, KEGG or MetaCyc, so a group may be only a fragment of its pathway.

1. 3-hydroxyacyl-CoA dehydratase (3-hydroxyisobutyryl-CoA) (mitochondria), EC 4.2.1.17
   H2O + 2-Methylprop-2-enoyl-CoA → (S)-3-Hydroxyisobutyryl-CoA  (cytosol)

2. 2 Methylprop 2 enoyl CoA  2 Methylbut 2 enoyl CoA, EC 4.2.1.17
   H2O + Trans-2-Methylbut-2-enoyl-CoA ⇌ (S)-3-Hydroxy-2-methylbutyryl-CoA  (cytosol)

3. 3 hydroxyacyl CoA dehydrogenase  2 Methylacetoacetyl CoA, EC 1.1.1.35
   NAD+ + (S)-3-Hydroxy-2-methylbutyryl-CoA ⇌ H+ + NADH + 2-Methyl-3-acetoacetyl-CoA  (cytosol)
   Genes: WP_090295112.1

4. 2-Methylacetyl-CoA thiolase, EC 2.3.1.9
   CoA + 2-Methyl-3-acetoacetyl-CoA → Acetyl-CoA + Propanoyl-CoA  (cytosol)
   Genes: WP_090295107.1

Genes: WP_090295112.1, WP_090295107.1